# Photosynthesis > photophosphorylation > photosystem I

Organism: Cenchrus purpureus
Source: MapMan bin assignment (PLAZA 5.0)

Photosynthesis > photophosphorylation > photosystem I > LHC-I complex (14):
- GWHGAORA025348
- GWHGAORA049323
- GWHGAORA056968
- GWHGAORA002104
- GWHGAORA047734
- GWHGAORA025389
- GWHGAORA029534
- GWHGAORA006496
- GWHGAORA049306
- GWHGAORA060912
- GWHGAORA036456
- GWHGAORA060844
- GWHGAORA016408
- GWHGAORA008018

Photosynthesis > photophosphorylation > photosystem I > PS-I complex (21):
GWHGAORA002522 GWHGAORA003862 GWHGAORA005199 GWHGAORA007736 GWHGAORA008884 GWHGAORA009967 GWHGAORA019833 GWHGAORA020149 GWHGAORA023065 GWHGAORA037414 GWHGAORA038811 GWHGAORA040314 GWHGAORA046665 GWHGAORA047402 GWHGAORA048046 GWHGAORA050465 GWHGAORA050471 GWHGAORA050732 GWHGAORA051842 GWHGAORA054663 GWHGAORA061601

Photosynthesis > photophosphorylation > photosystem I > assembly and maintenance (19):
- GWHGAORA045145
- GWHGAORA014165
- GWHGAORA049747
- GWHGAORA031293
- GWHGAORA030148
- GWHGAORA015304
- GWHGAORA007234
- GWHGAORA054670
- GWHGAORA006129
- GWHGAORA048598
- GWHGAORA004900
- GWHGAORA031819
- GWHGAORA004889
- GWHGAORA034993
- GWHGAORA035093
- GWHGAORA044633
- GWHGAORA006107
- GWHGAORA014136
- GWHGAORA036618

Identifier: 1.1.4
Parent bin: Photosynthesis > photophosphorylation
Child terms with annotated genes: Photosynthesis > photophosphorylation > photosystem I > LHC-I complex (14); Photosynthesis > photophosphorylation > photosystem I > PS-I complex (21); Photosynthesis > photophosphorylation > photosystem I > assembly and maintenance (19)
